Organism: Triticum urartu
Source: WheataCyc enzyme list, placed on PMN pathways by enzyme name (computationally predicted pathway/genome database)

Steps:
1. α-D-glucose 6-phosphate <=> β-D-fructofuranose 6-phosphate (EC 5.3.1.9)
   enzyme: glucose-6-phosphate isomerase, encoded by TuG1812G0100000577.01, TuG1812G0500002773.01
2. β-D-fructofuranose 6-phosphate <=> D-mannopyranose 6-phosphate (EC 5.3.1.8)
   enzyme: mannose-6-phosphate isomerase, encoded by TuG1812G0400001546.01, TuG1812G0300000455.01, TuG1812U0000104000.01
3. D-mannopyranose 6-phosphate => α-D-mannose 1-phosphate (EC 5.4.2.8)
   enzyme: phosphomannomutase, encoded by TuG1812G0400001343.01, TuG1812G0200006204.01, TuG1812G0700003625.01, TuG1812S0000996400.01, TuG1812G0500001175.01, TuG1812G0100001140.01
4. H+ + α-D-mannose 1-phosphate + GTP => GDP-α-D-mannose + diphosphate (EC 2.7.7.13)
   enzyme: mannose-1-phosphate guanylyltransferase, encoded by TuG1812G0200004708.01, TuG1812S0001662200.01, TuG1812G0400002950.01, TuG1812G0300004021.01

Genes (15): TuG1812G0100000577.01, TuG1812G0500002773.01, TuG1812G0400001546.01, TuG1812G0300000455.01, TuG1812U0000104000.01, TuG1812G0400001343.01, TuG1812G0200006204.01, TuG1812G0700003625.01, TuG1812S0000996400.01, TuG1812G0500001175.01, TuG1812G0100001140.01, TuG1812G0200004708.01, TuG1812S0001662200.01, TuG1812G0400002950.01, TuG1812G0300004021.01

This is the pathway GDP-mannose biosynthesis

Identifier: PWY-5659
Pathway class: GDP-sugar Biosynthesis
Linked pathways: GDP-α-D-mannose -> GDP-L-fucose biosynthesis I (from GDP-D-mannose)
Evidence in the reference record: experimental

Summary (from the reference record of this pathway):
General Information: Most of the carbon fixed by higher plants is used in the the synthesis of the cell wall. In addition, smaller amounts are also incorporated into a variety of glycosylated molecules, such as glycoproteins, proteoglycans and glycolipids. The enzymes involved in the synthesis of these molecules are known as glycosyltransferases, which utilize nucleoside 5'-diphospho-sugars (also known as or NTP-sugars, sugar nucleotides or nucleotide sugars) as donor substrates. Two of the major points of synthesis of NTP-sugars are the synthesis of UDP-D-glucose and GDP-α-D-mannose, from which most other NTP-sugars are derived. GDP-α-D-mannose is synthesized from α-D-mannose 1-phosphate and GTP by a GDP-mannose pyrophosphorylase. GDP-mannose is a precursor for a number of other GDP-sugars including GDP-L-fucose and GDP-β-L-galactose, the latter being involved in ascorbic acid (vitamin C) biosynthesis (see L-ascorbate biosynthesis I (L-galactose pathway)). Furthermore, GDP-mannose is important for the addition of mannose residues to cell wall molecules [PMID 11226227], as well as a precursor of GDP-fucose (see GDP-L-fucose biosynthesis I (from GDP-D-mannose)), which is used to add fucose residues [PMID 10373113, 11226227].
